Organism: Semnornis frantzii. Proteins placed by automatic annotation (unreviewed entries).

Member: diacylglycerol kinase (ATP) (EC 2.7.1.107). Genes: Dgkb (SEMFRA_R06877, A0A7L2I4P8)
  a 1,2-diacyl-sn-glycerol + ATP = a 1,2-diacyl-sn-glycero-3-phosphate + ADP + H(+) [RHEA:10272]
  1,2-di-(9Z-octadecenoyl)-sn-glycerol + ATP = 1,2-di-(9Z-octadecenoyl)-sn-glycero-3-phosphate + ADP + H(+) [RHEA:40327]
  1-octadecanoyl-2-(5Z,8Z,11Z,14Z-eicosatetraenoyl)-sn-glycerol + ATP = 1-octadecanoyl-2-(5Z,8Z,11Z,14Z-eicosatetraenoyl)-sn-glycero-3-phosphate + ADP + H(+) [RHEA:40323]
  1,2-didecanoyl-sn-glycerol + ATP = 1,2-didecanoyl-sn-glycero-3-phosphate + ADP + H(+) [RHEA:43428]
Member: diacylglycerol kinase (ATP) (EC 2.7.1.107). Genes: Dgkh_1 (SEMFRA_R06681, A0A7L2IWA6)
  1,2-di-(9Z-octadecenoyl)-sn-glycerol + ATP = 1,2-di-(9Z-octadecenoyl)-sn-glycero-3-phosphate + ADP + H(+) [RHEA:40327]
  a 1,2-diacyl-sn-glycerol + ATP = a 1,2-diacyl-sn-glycero-3-phosphate + ADP + H(+) [RHEA:10272]
Member: diacylglycerol kinase (ATP) (EC 2.7.1.107); alkylglycerol kinase (EC 2.7.1.93). Genes: Dgkz (SEMFRA_R01551, A0A7L2I9E6)
  1,2-di-(9Z-octadecenoyl)-sn-glycerol + ATP = 1,2-di-(9Z-octadecenoyl)-sn-glycero-3-phosphate + ADP + H(+) [RHEA:40327]
  a 1,2-diacyl-sn-glycerol + ATP = a 1,2-diacyl-sn-glycero-3-phosphate + ADP + H(+) [RHEA:10272]
  1-octadecanoyl-2-(5Z,8Z,11Z,14Z-eicosatetraenoyl)-sn-glycerol + ATP = 1-octadecanoyl-2-(5Z,8Z,11Z,14Z-eicosatetraenoyl)-sn-glycero-3-phosphate + ADP + H(+) [RHEA:40323]
  1,2-didecanoyl-sn-glycerol + ATP = 1,2-didecanoyl-sn-glycero-3-phosphate + ADP + H(+) [RHEA:43428]
  1-O-hexadecyl-sn-glycerol + ATP = 1-O-hexadecyl-sn-glycero-3-phosphate + ADP + H(+) [RHEA:41672]
  1-O-hexadecyl-2-acetyl-sn-glycerol + ATP = 1-O-hexadecyl-2-acetyl-sn-glycero-3-phosphate + ADP + H(+) [RHEA:41676]
  1-O-alkyl-2-acyl-sn-glycerol + ATP = 1-O-alkyl-2-acyl-sn-glycero-3-phosphate + ADP + H(+) [RHEA:44072]
  a 1-O-alkyl-sn-glycerol + ATP = a 1-O-alkyl-sn-glycero-3-phosphate + ADP + H(+) [RHEA:16937]
  1-O-hexadecyl-2-(9Z-octadecenoyl)-sn-glycerol + ATP = 1-O-hexadecyl-2-(9Z-octadecenoyl)-sn-glycero-3-phosphate + ADP + H(+) [RHEA:40407]
  1-O-hexadecyl-2-(5Z,8Z,11Z,14Z-eicosatetraenoyl)-sn-glycerol + ATP = 1-O-hexadecyl-2-(5Z,8Z,11Z,14Z-eicosatetraenoyl)-sn-glycero-3-phosphate + ADP + H(+) [RHEA:40403]
  1-hexadecanoyl-2-(9Z-octadecenoyl)-sn-glycerol + ATP = 1-hexadecanoyl-2-(9Z-octadecenoyl)-sn-glycero-3-phosphate + ADP + H(+) [RHEA:43416]
  1,2-di-(5Z,8Z,11Z,14Z)-eicosatetraenoyl-sn-glycerol + ATP = 1,2-di-(5Z,8Z,11Z,14Z)-eicosatetraenoyl-sn-glycero-3-phosphate + ADP + H(+) [RHEA:40351]
  1-eicosanoyl-2-(5Z,8Z,11Z,14Z)-eicosatetraenoyl-sn-glycerol + ATP = 1-eicosanoyl-2-(5Z,8Z,11Z,14Z)-eicosatetraenoyl-sn-glycero-3-phosphate + ADP + H(+) [RHEA:40331]
  1-hexadecanoyl-2-(5Z,8Z,11Z,14Z-eicosatetraenoyl)-sn-glycerol + ATP = 1-hexadecanoyl-2-(5Z,8Z,11Z,14Z-eicosatetraenoyl)-sn-glycero-3-phosphate + ADP + H(+) [RHEA:40335]
  1-(9Z-octadecenoyl)-2-hexadecanoyl-sn-glycerol + ATP = 1-(9Z)-octadecenoyl-2-hexadecanoyl-sn-glycero-3-phosphate + ADP + H(+) [RHEA:43420]
  1-octadecanoyl-2-(9Z-octadecenoyl)-sn-glycerol + ATP = 1-octadecanoyl-2-(9Z-octadecenoyl)-sn-glycero-3-phosphate + ADP + H(+) [RHEA:43424]
  1-octadecanoyl-2-(4Z,7Z,10Z,13Z,16Z,19Z-docosahexaenoyl)-sn-glycerol + ATP = 1-octadecanoyl-2-(4Z,7Z,10Z,13Z,16Z,19Z-docosahexaenoyl)-sn-glycero-3-phosphate + ADP + H(+) [RHEA:40359]
  1,2-ditetradecanoyl-sn-glycerol + ATP = 1,2-ditetradecanoyl-sn-glycero-3-phosphate + ADP + H(+) [RHEA:43444]

Pathway: glycerolipid metabolism (lipid metabolism) in Semnornis frantzii.
